# Ribosome - Alicyclobacillus acidocaldarius subsp. acidocaldarius DSM 446
KEGG pathway aac03010
Organism: Alicyclobacillus acidocaldarius subsp. acidocaldarius DSM 446 (Prokaryotes > Bacteria > Bacilli > Alicyclobacillus)
Genes are placed on KEGG's reference pathway by orthology. The organism may not use every step.
Class: Genetic Information Processing > Translation

## Genes
* Aaci_R0001: 16S ribosomal RNA [K01977]
* Aaci_R0009: 16S ribosomal RNA [K01977]
* Aaci_R0027: 16S ribosomal RNA [K01977]
* Aaci_R0030: 16S ribosomal RNA [K01977]
* Aaci_R0049: 16S ribosomal RNA [K01977]
* Aaci_R0060: 16S ribosomal RNA [K01977]
* Aaci_R0002: 23S ribosomal RNA [K01980]
* Aaci_R0010: 23S ribosomal RNA [K01980]
* Aaci_R0028: 23S ribosomal RNA [K01980]
* Aaci_R0031: 23S ribosomal RNA [K01980]
* Aaci_R0050: 23S ribosomal RNA [K01980]
* Aaci_R0059: 23S ribosomal RNA [K01980]
* Aaci_R0003: 5S ribosomal RNA [K01985]
* Aaci_R0011: 5S ribosomal RNA [K01985]
* Aaci_R0029: 5S ribosomal RNA [K01985]
* Aaci_R0032: 5S ribosomal RNA [K01985]
* Aaci_R0051: 5S ribosomal RNA [K01985]
* Aaci_R0058: 5S ribosomal RNA [K01985]
* Aaci_1703: RNA binding S1 domain protein [K02945]
* Aaci_1419: ribosomal protein S2 [K02967]
* Aaci_2705: ribosomal protein S3 [K02982]
* Aaci_2684: ribosomal protein S4 [K02986]
* Aaci_2694: ribosomal protein S5 [K02988]
* Aaci_2930: ribosomal protein S6 [K02990]
* Aaci_2715: ribosomal protein S7 [K02992]
* Aaci_2697: ribosomal protein S8 [K02994]
* Aaci_2679: ribosomal protein S9 [K02996]
* Aaci_2712: ribosomal protein S10 [K02946]
* Aaci_2685: 30S ribosomal protein S11 [K02948]
* Aaci_2716: ribosomal protein S12 [K02950]
* Aaci_2686: 30S ribosomal protein S13 [K02952]
* Aaci_2698: ribosomal protein S14 [K02954]
* Aaci_1441: ribosomal protein S15 [K02956]
* Aaci_1352: ribosomal protein S16 [K02959]
* Aaci_2702: 30S ribosomal protein S17 [K02961]
* Aaci_2928: ribosomal protein S18 [K02963]
* Aaci_2707: ribosomal protein S19 [K02965]
* Aaci_2005: ribosomal protein S20 [K02968]
* Aaci_1989: ribosomal protein S21 [K02970]
* Aaci_2723: ribosomal protein L1 [K02863]
* Aaci_2708: ribosomal protein L2 [K02886]
* Aaci_2711: 50S ribosomal protein L3 [K02906]
* Aaci_2710: ribosomal protein L4/L1e [K02926]
* Aaci_2699: ribosomal protein L5 [K02931]
* Aaci_2696: ribosomal protein L6 [K02933]
* Aaci_2717: hypothetical protein [K07590]
* Aaci_2925: ribosomal protein L9 [K02939]
* Aaci_2722: ribosomal protein L10 [K02864]
* Aaci_2724: ribosomal protein L11 [K02867]
* Aaci_2721: ribosomal protein L7/L12 [K02935]
* Aaci_2680: ribosomal protein L13 [K02871]
* Aaci_2701: ribosomal protein L14 [K02874]
* Aaci_2692: ribosomal protein L15 [K02876]
* Aaci_2704: ribosomal protein L16 [K02878]
* Aaci_2682: ribosomal protein L17 [K02879]
* Aaci_2695: ribosomal protein L18 [K02881]
* Aaci_1366: ribosomal protein L19 [K02884]
* Aaci_2170: ribosomal protein L20 [K02887]
* Aaci_1817: ribosomal protein L21 [K02888]
* Aaci_2706: ribosomal protein L22 [K02890]
* Aaci_2709: Ribosomal protein L25/L23 [K02892]
* Aaci_2700: ribosomal protein L24 [K02895]
* Aaci_1815: ribosomal protein L27 [K02899]
* Aaci_1329: ribosomal protein L28 [K02902]
* Aaci_2703: ribosomal protein L29 [K02904]
* Aaci_2693: ribosomal protein L30 [K02907]
* Aaci_2781: ribosomal protein L31 [K02909]
* Aaci_1340: ribosomal protein L32 [K02911]
* Aaci_2727: ribosomal protein L33 [K02913]
* Aaci_2950: ribosomal protein L34 [K02914]
* Aaci_2171: ribosomal protein L35 [K02916]
* Aaci_2687: ribosomal protein L36 [K02919]
